LPS core biosynthesis in Kriegella aquimaris

Class: Bacterial outer membrane biogenesis. Proteins placed by automatic annotation (unreviewed entries).

Member: lipid IVA 3-deoxy-D-manno-octulosonic acid transferase (EC 2.4.99.12). Genes: SAMN04488514_11647 (A0A1G9WSF8)
  lipid IVA (E. coli) + CMP-3-deoxy-beta-D-manno-octulosonate = alpha-Kdo-(2->6)-lipid IVA (E. coli) + CMP + H(+) [RHEA:28066]
